baicalein degradation (hydrogen peroxide detoxification)

Organism: Prunus avium
Source: SweetcherryCyc enzyme list, placed on PMN pathways by enzyme name (computationally predicted pathway/genome database)

Reactions in order:
1. baicalin + H2O => baicalein + D-glucopyranuronate (EC 3.2.1.167; RXN-11760)
   no enzyme is linked to this step in the database
2. baicalein + hydrogen peroxide => 6,7-dehydrobaicalein + 2 H2O (EC 1.11.1.7; RXN-14240)
   enzyme: baicalein peroxidase, encoded by PAV_SC0001938.1_G090.1.BR

Genes (1): PAV_SC0001938.1_G090.1.BR

Identifier: PWY-7214
Pathway class: Phenylpropanoid Derivative Degradation; Reactive Oxygen Species Degradation
Linked pathways: baicalin -> baicalein metabolism
Expected taxonomic range: Viridiplantae
Expected taxonomic range: Viridiplantae
References: PMID 12232215, 2152793, 20870416, 8593473, 10858442, 9575222, 10473572, 2643477

Summary (from the reference record of this pathway):
The degradation of baicalein, a main flavone found in the genus Scutellaria, is part of a novel and rapid detoxification process of hydrogen peroxide generated in oxidative bursts. Oxidative bursts are caused by mechanical damage or pathogen attacks and constitute a first response in plant defense [PMID 12232215]. Reactive oxygen species (ROS) are known to inhibit spore germination of fungal pathogens and are generally recognized for lowering pathogen viability. However, if not maintained at a non-lethal level hydrogen peroxide may cause irreparable oxidative damage to its host. Except for the hypersensitive response, which causes the death of host cells and creates a barrier against pathogens [PMID 2152793], plants need to keep a low level of ROS through the enzymatic action of peroxidases and catalases [PMID 20870416]. The first step in the pathway is the deglucuronidation of baicalin to baicalein catalyzed by the baicalin β-D-glucuronidase (baicalinase) (see baicalein metabolism), [PMID 8593473], [PMID 10858442]. This reaction produces baicalein which is an potent antifungal and antiviral agent. In addition baicalein is, besides luteolin, also the only substrate for anionic cell-wall associated peroxidases which catalyze its oxidation to 6,7-dehydrobaicalein. Three baicalein specific peroxidases have been cloned and characterized to date [PMID 9575222] [PMID 10473572]. Peroxidase 1 is special in a sense that, upon stress, it not only acts as an enzyme but also as an structural protein that covalently cross-links with lignincellulose and in doing so reinforces the stability of the cell wall. In the presence of hydrogen peroxide peroxidase 1 becomes insoluble, hence, acts like defense-related structural proteins (extensins and proline-rich proteins) [PMID 2643477]. This reaction is catalyzed by peroxidase itself and efficiently consummates hydrogen peroxide. The other two baicalein specific peroxidases (peroxidase 2 and 3) remain soluble upon stress, hence act not as structural proteins but also efficiently detoxify hydrogen peroxide. The pathway is activated in a short time after exposure to stress. It was proposed that the constitutive presence of the peroxidases and the substrates, i.e. baicalein allow for such a rapid response as the peroxidases are not up-regulated under stress [PMID 10473572].
